Organism: [Eubacterium] siraeum DSM 15702. Proteins placed by automatic annotation (unreviewed entries).

Sub-pathway: N(2)-acetyl-L-ornithine from L-glutamate
Step 1 of 4: amino-acid N-acetyltransferase (EC 2.3.1.1); glutamate N-acetyltransferase (EC 2.3.1.35). Genes: argJ (EUBSIR_01866, B0MQ56)
  L-glutamate + acetyl-CoA = N-acetyl-L-glutamate + CoA + H(+) [RHEA:24292]
  N(2)-acetyl-L-ornithine + L-glutamate = N-acetyl-L-glutamate + L-ornithine [RHEA:15349]
Step 2 of 4: acetylglutamate kinase (EC 2.7.2.8). Genes: argB (EUBSIR_01867, B0MQ57)
  N-acetyl-L-glutamate + ATP = N-acetyl-L-glutamyl 5-phosphate + ADP [RHEA:14629]
Step 3 of 4: N-acetyl-gamma-glutamyl-phosphate reductase (EC 1.2.1.38). Genes: argC (EUBSIR_01865, B0MQ55)
  N-acetyl-L-glutamate 5-semialdehyde + phosphate + NADP(+) = N-acetyl-L-glutamyl 5-phosphate + NADPH + H(+) [RHEA:21588]
Step 4 of 4: acetylornithine transaminase (EC 2.6.1.11). Genes: argD (EUBSIR_01868, B0MQ58)
  N(2)-acetyl-L-ornithine + 2-oxoglutarate = N-acetyl-L-glutamate 5-semialdehyde + L-glutamate [RHEA:18049]

Sub-pathway: carbamoyl phosphate from bicarbonate
Step 1 of 1: carbamoyl-phosphate synthase (glutamine-hydrolyzing) (EC 6.3.5.5). Genes: carA (EUBSIR_00324, B0MKK1)
  hydrogencarbonate + L-glutamine + 2 ATP + H2O = carbamoyl phosphate + L-glutamate + 2 ADP + phosphate + 2 H(+) [RHEA:18633]
  L-glutamine + H2O = L-glutamate + NH4(+) [RHEA:15889]
Step 1 of 1: carbamoyl-phosphate synthase (glutamine-hydrolyzing) (EC 6.3.5.5); carbamoyl-phosphate synthase (ammonia) (EC 6.3.4.16). Genes: carB (EUBSIR_00325, B0MKK2)
  hydrogencarbonate + L-glutamine + 2 ATP + H2O = carbamoyl phosphate + L-glutamate + 2 ADP + phosphate + 2 H(+) [RHEA:18633]
  hydrogencarbonate + NH4(+) + 2 ATP = carbamoyl phosphate + 2 ADP + phosphate + 2 H(+) [RHEA:18029]

Sub-pathway: L-arginine from L-ornithine and carbamoyl phosphate
Step 2 of 3: argininosuccinate synthase (EC 6.3.4.5). Genes: argG (EUBSIR_01861, B0MQ51)
  L-citrulline + L-aspartate + ATP = 2-(N(omega)-L-arginino)succinate + AMP + diphosphate + H(+) [RHEA:10932]
Step 3 of 3: argininosuccinate lyase (EC 4.3.2.1). Genes: argH (EUBSIR_01863, B0MQ53)
  2-(N(omega)-L-arginino)succinate = fumarate + L-arginine [RHEA:24020]

Not placed at a step:
Other members. Genes: argR (EUBSIR_01980, B0MQ26)

Pathway: L-arginine biosynthesis (amino-acid biosynthesis) in [Eubacterium] siraeum DSM 15702.
